Pathway: Glyoxylate and dicarboxylate metabolism - Bythopirellula goksoeyrii
KEGG pathway bgok00630
Organism: Bythopirellula goksoeyrii (Prokaryotes > Bacteria > Planctomycetota > Bythopirellula)
Derived from the reference map by orthology, which does not show that the pathway is active here.
Class: Metabolism > Carbohydrate metabolism

Propanoyl-CoA metabolism, propanoyl-CoA => succinyl-CoA (module M00741, complete in this genome):
Step 1: Propanoyl-CoA => (S)-Methylmalonyl-CoA. ATP + Propanoyl-CoA + HCO3- <=> ADP + Orthophosphate + (S)-Methylmalonyl-CoA (R01859, EC 6.4.1.3). Catalysed by propionyl-CoA carboxylase alpha subunit: accA1 (Pr1d_10660); propionyl-CoA carboxylase beta subunit: accD5 (Pr1d_10650).
Step 2: (S)-Methylmalonyl-CoA => (R)-Methylmalonyl-CoA. (R)-Methylmalonyl-CoA <=> (S)-Methylmalonyl-CoA (R02765, EC 5.1.99.1). Catalysed by methylmalonyl-CoA/ethylmalonyl-CoA epimerase: Pr1d_10750.
Step 3: (R)-Methylmalonyl-CoA <=> Succinyl-CoA (R00833, EC 5.4.99.2). Catalysed by methylmalonyl-CoA mutase: mutB (Pr1d_10720), mutA (Pr1d_10730).

Glyoxylate cycle (module M00012, partly present):
Step 1: Acetyl-CoA + Oxaloacetate <=> Citrate. Citrate + CoA <=> Acetyl-CoA + H2O + Oxaloacetate (R00351, EC 2.3.3.1, 2.3.3.5). Catalysed by citrate synthase: gltA2 (Pr1d_52220); 2-methylcitrate synthase: gltA (Pr1d_13670).
Step 2: Citrate <=> cis-Aconitate. Citrate <=> cis-Aconitate + H2O (R01325, EC 4.2.1.3). Catalysed by aconitate hydratase A / 2-methylisocitrate dehydratase: acn (Pr1d_01150).
Step 3: cis-Aconitate <=> Isocitrate. Isocitrate <=> cis-Aconitate + H2O (R01900, EC 4.2.1.3). Catalysed by aconitate hydratase A / 2-methylisocitrate dehydratase: acn.
Step 4: Isocitrate => Glyoxylate. Reaction R00479. No gene is listed for this step.
Step 5: Acetyl-CoA + Glyoxylate => (S)-Malate. Reaction R00472 or R00473 then R10612. No gene is listed for this step.
Step 6: (S)-Malate <=> Oxaloacetate. (S)-Malate + NAD+ <=> Oxaloacetate + NADH + H+ (R00342, EC 1.1.1.37). Catalysed by malate dehydrogenase: mdh (Pr1d_03260).

Further reactions:
* Acetyl-CoA => Acetoacetyl-CoA. 2 Acetyl-CoA <=> CoA + Acetoacetyl-CoA (R00238, EC 2.3.1.9). Catalysed by acetyl-CoA C-acetyltransferase: bktB (Pr1d_10800).
* Acetoacetyl-CoA => (R)-3-Hydroxybutanoyl-CoA. (R)-3-Hydroxybutanoyl-CoA + NADP+ <=> Acetoacetyl-CoA + NADPH + H+ (R01977, EC 1.1.1.36). Catalysed by acetoacetyl-CoA reductase: fabG_3 (Pr1d_10790).
* (2S)-Ethylmalonyl-CoA <=> (2R)-Ethylmalonyl-CoA (R09979, EC 5.1.99.1). Catalysed by methylmalonyl-CoA/ethylmalonyl-CoA epimerase: Pr1d_10750.
* Glyoxylate + L-Glutamate => 2-Oxoglutarate + Glycine. Glycine + 2-Oxoglutarate <=> Glyoxylate + L-Glutamate (R00372, EC 2.6.1.44). Catalysed by alanine-glyoxylate transaminase / serine-glyoxylate transaminase / serine-pyruvate transaminase: pucG (Pr1d_53420).
* Glyoxylate => Glycine. L-Alanine + Glyoxylate <=> Pyruvate + Glycine (R00369, EC 2.6.1.44). Catalysed by alanine-glyoxylate transaminase / serine-glyoxylate transaminase / serine-pyruvate transaminase: pucG.
* Glycine => L-Serine. 5,10-Methylenetetrahydrofolate + Glycine + H2O <=> Tetrahydrofolate + L-Serine (R00945, EC 2.1.2.1). Catalysed by glycine hydroxymethyltransferase: glyA (Pr1d_48220).
* L-Serine + Glyoxylate <=> Hydroxypyruvate + Glycine (R00588, EC 2.6.1.45). Catalysed by alanine-glyoxylate transaminase / serine-glyoxylate transaminase / serine-pyruvate transaminase: pucG.
* Hydroxypyruvate => D-Glycerate. D-Glycerate + NAD+ <=> Hydroxypyruvate + NADH + H+ (R01388, EC 1.1.1.29). Catalysed by glycerate dehydrogenase: Pr1d_04250.
* Glycine => Ammonia. Glycine + Tetrahydrofolate + NAD+ <=> 5,10-Methylenetetrahydrofolate + Ammonia + CO2 + NADH + H+ (R01221, EC 1.4.1.27). Catalysed by glycine cleavage system P protein (glycine dehydrogenase) subunit 1: gcvPA (Pr1d_44460); glycine cleavage system P protein (glycine dehydrogenase) subunit 2: gcvPB (Pr1d_44470); dihydrolipoyl dehydrogenase: lpdA (Pr1d_51490); glycine cleavage system T protein (aminomethyltransferase): gcvT (Pr1d_44440); glycine cleavage system H protein: gcvH (Pr1d_44450).
* Glycolate <=> Glyoxylate. Glycolate + NAD+ <=> Glyoxylate + NADH + H+ (R00717, EC 1.1.1.29). Catalysed by glycerate dehydrogenase: Pr1d_04250.
* L-Glutamate => L-Glutamine. ATP + L-Glutamate + Ammonia <=> ADP + Orthophosphate + L-Glutamine (R00253, EC 6.3.1.2). Catalysed by glutamine synthetase: glnII (Pr1d_09370), glnA_1 (Pr1d_09380), glnA_2 (Pr1d_51350).
* D-Glycerate => 2-Phospho-D-glycerate. D-Glycerate + ATP <=> 2-Phospho-D-glycerate + ADP (R08572, EC 2.7.1.165). Catalysed by glycerate 2-kinase: ttuD (Pr1d_21870).
* Acetate => Acetyl-CoA. ATP + Acetate + CoA <=> AMP + Diphosphate + Acetyl-CoA (R00235, EC 6.2.1.1). Catalysed by acetyl-CoA synthetase: acsA (Pr1d_15050).
* 4-Hydroxy-2-oxoglutarate <=> Pyruvate + Glyoxylate (R00470, EC 4.1.3.42). Catalysed by 2-dehydro-3-deoxyphosphogluconate aldolase / (4S)-4-hydroxy-2-oxoglutarate aldolase: eda (Pr1d_41890).
* N-Formylderivatives => Formate. 10-Formyltetrahydrofolate + H2O <=> Formate + Tetrahydrofolate (R00944, EC 3.5.1.10). Catalysed by formyltetrahydrofolate deformylase: purU (Pr1d_18640).

Modules complete in this genome:
* Propanoyl-CoA metabolism, propanoyl-CoA => succinyl-CoA (M00741)
* Glycine cleavage system (M00621)
